PpGpp biosynthesis in Siccibacter turicensis

Class: Purine metabolism. Proteins placed by automatic annotation (unreviewed entries).

Sub-pathway: ppGpp from GDP
Step 1 of 1: guanosine-3',5'-bis(diphosphate) 3'-diphosphatase (EC 3.1.7.2). Genes: C7G83_18160 (A0A2P8VF19)
  guanosine 3',5'-bis(diphosphate) + H2O = GDP + diphosphate + H(+) [RHEA:14253]

Sub-pathway: ppGpp from GTP
Step 2 of 2: guanosine-5'-triphosphate,3'-diphosphate diphosphatase (EC 3.6.1.40). Genes: gppA (C7G83_18660, A0A2P8VEQ1)
  guanosine 3'-diphosphate 5'-triphosphate + H2O = guanosine 3',5'-bis(diphosphate) + phosphate + H(+) [RHEA:13073]
